L-serine biosynthesis in Cricetibacter osteomyelitidis

Class: Amino-acid biosynthesis. Proteins placed by automatic annotation (unreviewed entries).

Sub-pathway: L-serine from 3-phospho-D-glycerate
Step 1 of 3: phosphoglycerate dehydrogenase (EC 1.1.1.95); 2-oxoglutarate reductase (EC 1.1.1.399). Genes: EDC44_1165 (A0A4V2T1R9)
  (2R)-3-phosphoglycerate + NAD(+) = 3-phosphooxypyruvate + NADH + H(+) [RHEA:12641]
  (R)-2-hydroxyglutarate + NAD(+) = 2-oxoglutarate + NADH + H(+) [RHEA:49612]
Step 2 of 3: phosphoserine transaminase (EC 2.6.1.52). Genes: serC (EDC44_1203, A0A4R2SXI2)
  O-phospho-L-serine + 2-oxoglutarate = 3-phosphooxypyruvate + L-glutamate [RHEA:14329]
  4-(phosphooxy)-L-threonine + 2-oxoglutarate = (R)-3-hydroxy-2-oxo-4-phosphooxybutanoate + L-glutamate [RHEA:16573]
Step 3 of 3: phosphoserine phosphatase (EC 3.1.3.3). Genes: EDC44_1329 (A0A4R2SMK7)
  O-phospho-D-serine + H2O = D-serine + phosphate [RHEA:24873]
  O-phospho-L-serine + H2O = L-serine + phosphate [RHEA:21208]
